Organism: Hymenobacter taeanensis. Proteins placed by automatic annotation (unreviewed entries).

Other members. Genes: fahA (HMJ29_16690, A0A6M6BLZ0)

Pathway: L-phenylalanine degradation (amino-acid degradation) in Hymenobacter taeanensis.
